Fructose and mannose metabolism - Nitratireductor rhodophyticola
KEGG pathway nrh00051
Organism: Nitratireductor rhodophyticola (Prokaryotes > Bacteria > Alphaproteobacteria > Nitratireductor)
Genes are placed on KEGG's reference pathway by orthology. The organism may not use every step.
Class: Metabolism > Carbohydrate metabolism

GDP-Man biosynthesis, Man => GDP-Man (module M01015, partly present)
(1) D-Mannose => D-Mannose 6-phosphate. Reaction R01326. No gene is listed for this step.
(2) D-Mannose 6-phosphate <=> D-Mannose 1-phosphate (R01818, EC 5.4.2.8). Catalysed by phosphomannomutase / phosphoglucomutase: T8J41_19085.
(3) D-Mannose 1-phosphate => GDP-mannose. GTP + D-Mannose 1-phosphate <=> Diphosphate + GDP-mannose (R00885, EC 2.7.7.13). Catalysed by mannose-1-phosphate guanylyltransferase: T8J41_19100.

Further reactions
- D-Fructose => D-Fructose 6-phosphate. ATP + D-Fructose <=> ADP + D-Fructose 6-phosphate (R00760, EC 2.7.1.4). Catalysed by fructokinase: T8J41_19060.
- D-Fructose 6-phosphate => D-Fructose 1,6-bisphosphate. ATP + D-Fructose 6-phosphate <=> ADP + D-Fructose 1,6-bisphosphate (R00756, EC 2.7.1.11). Catalysed by ATP-dependent phosphofructokinase / diphosphate-dependent phosphofructokinase: T8J41_08120.
- D-Fructose 1,6-bisphosphate => D-Fructose 6-phosphate. D-Fructose 1,6-bisphosphate + H2O <=> D-Fructose 6-phosphate + Orthophosphate (R00762, EC 3.1.3.11). Catalysed by fructose-1,6-bisphosphatase II / sedoheptulose-1,7-bisphosphatase: glpX (T8J41_14335).
- D-Fructose 6-phosphate <=> D-Fructose 1,6-bisphosphate. Diphosphate + D-Fructose 6-phosphate <=> Orthophosphate + D-Fructose 1,6-bisphosphate (R00764, EC 2.7.1.90). Catalysed by ATP-dependent phosphofructokinase / diphosphate-dependent phosphofructokinase: T8J41_08120.
- D-Fructose 1,6-bisphosphate <=> D-Glyceraldehyde 3-phosphate. D-Fructose 1,6-bisphosphate <=> Glycerone phosphate + D-Glyceraldehyde 3-phosphate (R01068, EC 4.1.2.13). Catalysed by fructose-bisphosphate aldolase, class I: T8J41_07145.
- D-Glyceraldehyde 3-phosphate <=> Glycerone phosphate (R01015, EC 5.3.1.1). Catalysed by triosephosphate isomerase (TIM): tpiA (T8J41_16165).
- D-Fructose 1-phosphate <=> Glycerone phosphate + D-Glyceraldehyde (R02568, EC 4.1.2.13). Catalysed by fructose-bisphosphate aldolase, class I: T8J41_07145.
- D-Mannose => D-Mannose 6-phosphate. Protein N(pi)-phospho-L-histidine + D-Mannose <=> Protein histidine + D-Mannose 6-phosphate (R02630, EC 2.7.1.191). Catalysed by mannose PTS system EIIA component: T8J41_05975.
- 2-(alpha-D-Mannosyl)-3-phosphoglycerate => 2-O-(alpha-D-Mannosyl)-D-glycerate. 2-(alpha-D-Mannosyl)-3-phosphoglycerate + H2O <=> 2-O-(alpha-D-Mannosyl)-D-glycerate + Orthophosphate (R05790, EC 3.1.3.70). Catalysed by mannosyl-3-phosphoglycerate phosphatase: T8J41_09840.
- 2-Dehydro-3-deoxy-L-rhamnonate => 2,4-Diketo-3-deoxy-L-fuconate. 2-Dehydro-3-deoxy-L-rhamnonate + NAD+ <=> 2,4-Diketo-3-deoxy-L-fuconate + NADH + H+ (R11339, EC 1.1.1.401). Catalysed by 2-dehydro-3-deoxy-L-rhamnonate dehydrogenase (NAD+): T8J41_22145.
- 2,4-Diketo-3-deoxy-L-fuconate => (S)-Lactate. 2,4-Diketo-3-deoxy-L-fuconate + H2O <=> (S)-Lactate + Pyruvate (R10691, EC 3.7.1.26). Catalysed by 2,4-didehydro-3-deoxy-L-rhamnonate hydrolase: T8J41_21625.
- alpha-D-Glucose <=> D-Fructose (R00878, EC 5.3.1.5). Catalysed by xylose isomerase: xylA (T8J41_09665).
- D-Sorbitol => Sorbitol 6-phosphate. Protein N(pi)-phospho-L-histidine + D-Sorbitol <=> Protein histidine + Sorbitol 6-phosphate (R05820, EC 2.7.1.198). Catalysed by glucitol/sorbitol PTS system EIIA component: T8J41_06990; glucitol/sorbitol PTS system EIIB component: T8J41_06985; glucitol/sorbitol PTS system EIIC component: T8J41_06980.
- L-Fucose => L-Fucono-1,5-lactone. L-Fucose + NAD+ <=> L-Fucono-1,5-lactone + NADH + H+ (R08926, EC 1.1.1.122). Catalysed by D-threo-aldose 1-dehydrogenase: T8J41_21615.
- L-Fucono-1,5-lactone => L-Fuconate. L-Fucono-1,5-lactone + H2O <=> L-Fuconate (R10689, EC 3.1.1.120). Catalysed by L-fucono-1,5-lactonase: T8J41_21605.
- L-Fuconate => 2-Dehydro-3-deoxy-L-fuconate. L-Fuconate <=> 2-Dehydro-3-deoxy-L-fuconate + H2O (R03688, EC 4.2.1.68). Catalysed by L-fuconate dehydratase: T8J41_21620.
- 2-Dehydro-3-deoxy-L-fuconate => 2,4-Diketo-3-deoxy-L-fuconate. 2-Dehydro-3-deoxy-L-fuconate + NAD+ <=> 2,4-Diketo-3-deoxy-L-fuconate + NADH + H+ (R10690, EC 1.1.1.434). Catalysed by 2-dehydro-3-deoxy-L-fuconate 4-dehydrogenase: T8J41_09625, T8J41_21645.
